Organism: Dissostichus mawsoni. Proteins placed by automatic annotation (unreviewed entries).

Member: aldose 1-epimerase (EC 5.1.3.3). Genes: F7725_024542 (A0A7J5Y0H6)
  alpha-D-glucose = beta-D-glucose [RHEA:10264]
  alpha-D-galactose = beta-D-galactose [RHEA:28675]
Member: hexokinase (EC 2.7.1.1); glucokinase (EC 2.7.1.2). Genes: F7725_007039 (A0A7J5XX82), F7725_006111 (A0A7J5YTD5)
  D-glucose + ATP = D-glucose 6-phosphate + ADP + H(+) [RHEA:17825]
  a D-hexose + ATP = a D-hexose 6-phosphate + ADP + H(+) [RHEA:22740]
Member: hexokinase (EC 2.7.1.1); glucokinase (EC 2.7.1.2). Genes: F7725_026187 (A0A7J5X6C2), F7725_002232 (A0A7J5Y2W2), F7725_012451 (A0A7J5YPL1), F7725_006110 (A0A7J5YTF6)
  D-glucose + ATP = D-glucose 6-phosphate + ADP + H(+) [RHEA:17825]
  a D-hexose + ATP = a D-hexose 6-phosphate + ADP + H(+) [RHEA:22740]
  D-fructose + ATP = D-fructose 6-phosphate + ADP + H(+) [RHEA:16125]

Pathway: hexose metabolism (carbohydrate metabolism) in Dissostichus mawsoni.
